Pantothenate/CoA biosynthesis in Thermosipho africanus TCF52B

Genome GCF_000021285.1 (Thermotogota); 6 of 13 orthologous groups present.

- PanB, Ketopantoate hydroxymethyltransferase (COG0413; EC 2.1.2.11): THA_RS08300 (WP_012580325.1, 265 aa)
- PanD, Aspartate 1-decarboxylase (COG0853; EC 4.1.1.11): THA_RS02935 (WP_004100547.1, 120 aa)
- PanC, Pantothenate synthetase (pantoate--beta-alanine ligase, AMP-forming) (COG0414; EC 6.3.2.1): THA_RS09145 (WP_012580440.1, 278 aa)
- CoaBC, Phosphopantothenoylcysteine synthetase (COG0452; EC 4.1.1.36;EC 6.3.2.5): THA_RS08295 (WP_012580324.1, 388 aa)
- CoaD, Phosphopantetheine adenylyltransferase (COG0669; EC 2.7.7.3): THA_RS04210 (WP_012579820.1, 165 aa), THA_RS06815 (WP_012580169.1, 158 aa)
- CoaE, Dephospho-CoA kinase (COG0237; EC 2.7.1.24): THA_RS00705 (WP_004103579.1, 179 aa)
Not found in this genome: PanE (COG1893), GadA (COG0076), aPPS (COG1701), CoaA (COG1072), PanK (COG5146), PoK (COG1829), CAB4 (COG1019)
